Pathway: Mycolic acid biosynthesis - Actinotignum urinale
KEGG pathway auu00074
Organism: Actinotignum urinale (Prokaryotes > Bacteria > Actinomycetota > Actinotignum)
The steps and any description are KEGG's general ones. This genome's genes are matched to them by orthology.
Only part of this genome's gene assignments is listed here.
Class: Metabolism > Lipid metabolism

Mycolic acids are alpha-alkyl, beta-hydroxy long-chain fatty acids, which are essential components of the cell walls of mycobacteria and related bacteria such as Nocardia and Rhodococcus. The structures of mycolic acids are composed of a meromycolic chain and an alpha-branch. Functional groups and carbon chain lengths vary depending on the genus, species and strain levels of bacteria. Corynebacteria also synthesize mycolic acids, called corynomycolic acids, which are shorter and less modified than mycobacterial mycolic acids. In mycobacteria, the biosynthetic pathway starts with de novo synthesis and elongation of fatty acids by FAS I and FAS II, respectively. FAS II products undergo further elongation, desaturation and modification to produce meromycolic acids, while carboxylation of very-long-chain acyl-CoA further elongated by FAS I yields carboxyacyl-CoA (alpha-branch). Mycolic beta-ketoester formed by condensation of the activated meromycolic chain and the carboxylated acyl chain, upon reduction, leads to the mature mycolate, TMM (trehalose monomycolate). Mycolyltransferase (Ag85) then catalyzes the transfer of a mycolate from TMM to the cell wall arabinogalactan and to other TMMs to form mAGP and TDM (trehalose dimycolate), respectively.

## Reactions
Acetyl-CoA => Malonyl-CoA. ATP + Acetyl-CoA + HCO3- <=> ADP + Orthophosphate + Malonyl-CoA (R00742, EC 6.4.1.2). Catalysed by acetyl-CoA/propionyl-CoA/long-chain acyl-CoA carboxylase, biotin carboxylase, biotin carboxyl carrier protein: CJ184_005075, CJ184_005195.
Very-long-chain acyl-CoA => Very-long-chain alpha-carboxyacyl-CoA. ATP + Very-long-chain acyl-CoA + HCO3- <=> ADP + Orthophosphate + Very-long-chain alpha-carboxyacyl-CoA (R13256, EC 6.4.1.-). Catalysed by acetyl-CoA/propionyl-CoA/long-chain acyl-CoA carboxylase, biotin carboxylase, biotin carboxyl carrier protein: CJ184_005075, CJ184_005195.
Apo-[acyl-carrier protein] => Acyl-carrier protein. CoA + Apo-[acyl-carrier protein] <=> Adenosine 3',5'-bisphosphate + Acyl-carrier protein (R01625, EC 2.7.8.7). Catalysed by holo-[acyl-carrier protein] synthase: CJ184_005210.
